RNA processing > RNA 3'-end processing > mRNA polyadenylation > Cleavage and Polyadenylation Specificity Factor (CPSF) complex > component CPSF30/Yth1
Pisum sativum, MapMan bin assignment (PLAZA 5.0)

Identifier: 16.3.1.2.5
Parent bin: RNA processing > RNA 3'-end processing > mRNA polyadenylation > Cleavage and Polyadenylation Specificity Factor (CPSF) complex

Genes assigned to this bin (1):
- Psat1g168520
